EMBL GEMs Richelia intracellularis HH01: Methylglyoxal Metabolism
Organism: Richelia intracellularis HH01
4 reactions and 3 genes.
The model file names no subsystems; reactions are grouped by the subsystem or pathway that their identifiers have in BiGG, VMH, KEGG or MetaCyc, so a group may be only a fragment of its pathway.

1. Methylglyoxal synthase, EC 4.2.3.3
   Dihydroxyacetone phosphate → Methylglyoxal + Phosphate  (cytosol)
   Genes: none (spontaneous)

2. Aldose reductase (methylglyoxal), EC 1.1.1.-
   H+ + Methylglyoxal + NADPH → Acetol + NADP+  (cytosol)
   Genes: WP_044304437.1

3. Lactoylglutathione lyase, EC 4.4.1.5
   Reduced glutathione + Methylglyoxal → (R)-S-Lactoylglutathione  (cytosol)
   Genes: WP_008235320.1

4. Hydroxyacylglutathione hydrolase, EC 3.1.2.6
   H2O + (R)-S-Lactoylglutathione → Reduced glutathione + H+ + D-Lactate  (cytosol)
   Genes: WP_008234848.1